Glutamate metabolism in Kytococcus sedentarius 1083 KSED
Subsystem of AGORA2 Kytococcus sedentarius 1083 KSED, a genome-scale metabolic model of Kytococcus sedentarius 1083 KSED, version 2.01. It holds 6 reactions and 7 genes.
Reactions are grouped by the subsystem they have in other AGORA2 strains.

1. glutamate racemase (GLUR), EC 5.1.1.3
   D-Glutamate ⇌ L-glutamate  (cytoplasm)
   Genes: Kytococcus_sedentarius_1083_KSED__.RAST.CDS.1723
   MetaNetX MNXR31606

2. Glutamine Synthetase (GLNS), EC 6.3.1.2
   ATP + L-glutamate + Ammonium → ADP + L-glutamine + proton + hydrogenphosphate  (cytoplasm)
   Genes: Kytococcus_sedentarius_1083_KSED__.RAST.CDS.581 or Kytococcus_sedentarius_1083_KSED__.RAST.CDS.520 or Kytococcus_sedentarius_1083_KSED__.RAST.CDS.776
   Rhea 16172; KEGG R00253; MetaNetX MNXR100024

3. glutaminase (GLUN), EC 1.4.1.13, 1.4.7.1, 3.5.1.2, 3.5.1.38, 4.3.3.6, 6.3.4.2, 6.3.5.2, 6.3.5.4, 6.3.5.5
   L-glutamine + Water → L-glutamate + Ammonium  (cytoplasm)
   Genes: Kytococcus_sedentarius_1083_KSED__.RAST.CDS.1545
   Rhea 15892; KEGG R00256; MetaNetX MNXR100030

4. glutamate dehydrogenase (NADP) (GLUDy), EC 1.4.1.4
   L-glutamate + Water + Nicotinamide adenine dinucleotide phosphate ⇌ 2-Oxoglutarate + proton + Nicotinamide adenine dinucleotide phosphate - reduced + Ammonium  (cytoplasm)
   Genes: Kytococcus_sedentarius_1083_KSED__.RAST.CDS.24
   MetaNetX MNXR82980

5. 1-pyrroline-5-carboxylate dehydrogenase (P5CD), EC 1.5.1.12
   1-Pyrroline-5-carboxylate + 2 Water + Nicotinamide adenine dinucleotide → L-glutamate + proton + Nicotinamide adenine dinucleotide - reduced  (cytoplasm)
   Genes: Kytococcus_sedentarius_1083_KSED__.RAST.CDS.120
   MetaNetX MNXR69619

6. 1-pyrroline-5-carboxylate dehydrogenase (PUTA3), EC 1.5.1.12
   L-Glutamate 5-semialdehyde + Water + Nicotinamide adenine dinucleotide → L-glutamate + 2 proton + Nicotinamide adenine dinucleotide - reduced  (cytoplasm)
   Genes: Kytococcus_sedentarius_1083_KSED__.RAST.CDS.120
   MetaNetX MNXR32297